One subsystem of Gut microbiome atlas model msp_2015, a genome-scale metabolic model of unclassified Phascolarctobacterium (metagenomic species pangenome msp_2015): 6 reactions.
The model file names no subsystems; reactions are grouped by the subsystem or pathway that their identifiers have in BiGG, VMH, KEGG or MetaCyc, so a group may be only a fragment of its pathway.

1. D-Ribose 1,5-phosphomutase, EC 5.4.2.2, 5.4.2.7
   Ribose 1-phosphate <-> ribose-5-phosphate  (cytosol)

2. ATP:D-ribose-5-phosphate pyrophosphotransferase, EC 2.7.6.1
   ATP + ribose-5-phosphate -> AMP + PRPP  (cytosol)

3. D-Ribose-5-phosphate ketol-isomerase, EC 5.3.1.6
   ribose-5-phosphate <-> D-Ribulose5-phosphate  (cytosol)

4. D-Ribulose-5-phosphate 3-epimerase, EC 5.1.3.1
   D-Ribulose5-phosphate <-> D-Xylulose5-phosphate  (cytosol)

5. Sedoheptulose-7-phosphate:D-glyceraldehyde-3-phosphate, EC 2.2.1.1
   Glyceraldehyde3-phosphate + Sedoheptulose7-phosphate -> ribose-5-phosphate + D-Xylulose5-phosphate  (cytosol)

6. 2-Deoxy-D-ribose 1-phosphate 1,5-phosphomutase, EC 5.4.2.7
   deoxyribose-1-phosphate <-> deoxyribose-5-phosphate  (cytosol)

Subsystem: Pentose phosphate pathway